A KEGG organism pathway
Organism: Intestinibaculum porci (Prokaryotes > Bacteria > other Bacillota > Intestinibaculum)
Projected from a reference pathway through KEGG orthologs, so not all of it need apply to this organism.
Only part of this genome's gene assignments is listed here.

[Genes]
* SG0102_29680: serine acetyltransferase [K00640; EC 2.3.1.30]
* SG0102_00250: hypothetical protein [K02851; EC 2.7.8.33, 2.7.8.35]
* SG0102_10690: alginate O-acetylation protein [K19294]

Name of this pathway: Exopolysaccharide biosynthesis - Intestinibaculum porci
KEGG pathway ebm00543
Class: Metabolism > Glycan biosynthesis and metabolism
